A KEGG organism pathway
Organism: Mirounga angustirostris (Northern elephant seal) (Eukaryotes > Animals > Mammals > Carnivora)
Derived from the reference map by orthology, which does not show that the pathway is active here.
Only part of this genome's gene assignments is listed here.

[Genes]
  HMOX1 (123843312): heme oxygenase 1 [K00510; EC 1.14.14.18]
  DNMT1 (123834102): DNA (cytosine-5)-methyltransferase 1 [K00558; EC 2.1.1.37]
  PIK3CD (123860097): phosphatidylinositol-4,5-bisphosphate 3-kinase catalytic subunit alpha/beta/delta [K00922; EC 2.7.1.153]
  PIK3CA (123863609): phosphatidylinositol-4,5-bisphosphate 3-kinase catalytic subunit alpha/beta/delta [K00922; EC 2.7.1.153]
  PIK3CB (123863778): phosphatidylinositol-4,5-bisphosphate 3-kinase catalytic subunit alpha/beta/delta [K00922; EC 2.7.1.153]
  PTEN (123846370): phosphatidylinositol-3,4,5-trisphosphate 3-phosphatase and dual-specificity protein phosphatase PTEN [K01110; EC 3.1.3.16, 3.1.3.48, 3.1.3.67]
  PLCG1 (123851785): phosphatidylinositol phospholipase C, gamma-1 [K01116; EC 3.1.4.11]
  PLAU (123846560): urokinase plasminogen activator [K01348; EC 3.4.21.73]
  GLS (123839006): glutaminase [K01425; EC 3.5.1.2]
  GLS2 (123843619): glutaminase [K01425; EC 3.5.1.2]
  APC2 (123834311): adenomatosis polyposis coli protein [K02085]
  APC (123861138): adenomatosis polyposis coli protein [K02085]
  CDK6 (123835575): cyclin-dependent kinase 6 [K02091; EC 2.7.11.22]
  BCL2 (123852534): apoptosis regulator Bcl-2 [K02161]
  CASP3 (123847841): caspase 3 [K02187; EC 3.4.22.56]
  FZD3 (123848060): frizzled 3 [K02329]
  MCL1 (123859146): myeloid leukemia cell differntiation protein MCL-1 [K02539]
  NFKB1 (123848357): nuclear factor NF-kappa-B p105 subunit [K02580]
  NOTCH1 (123850151): Notch 1 [K02599]
  PIK3R2 (123833933): phosphoinositide-3-kinase regulatory subunit alpha/beta/delta [K02649]
  PIK3R1 (123858722): phosphoinositide-3-kinase regulatory subunit alpha/beta/delta [K02649]
  PIK3R3 (123859654): phosphoinositide-3-kinase regulatory subunit alpha/beta/delta [K02649]
  123853847: classical protein kinase C alpha type [K02677; EC 2.7.11.13]
  HRAS (123856809): GTPase HRas [K02833]
  SOS1 (123851004): son of sevenless [K03099]
  SOS2 (123861572): son of sevenless [K03099]
  PDGFA (123844948): platelet-derived growth factor subunit A [K04359]
  EGFR (123835739): epidermal growth factor receptor [K04361; EC 2.7.10.1]
  PDGFRA (123848562): platelet-derived growth factor receptor alpha [K04363; EC 2.7.10.1]
  GRB2 (123853774): growth factor receptor-bound protein 2 [K04364]
  RAF1 (123833543): RAF proto-oncogene serine/threonine-protein kinase [K04366; EC 2.7.11.1]
  MAP2K1 (123861074): mitogen-activated protein kinase kinase 1 [K04368; EC 2.7.12.2]
  MAP2K2 (123834235): mitogen-activated protein kinase kinase 2 [K04369; EC 2.7.12.2]
  MAPK3 (123844599): mitogen-activated protein kinase 1/3 [K04371; EC 2.7.11.24]
  MAPK1 (123852845): mitogen-activated protein kinase 1/3 [K04371; EC 2.7.11.24]
  MYC (123858719): Myc proto-oncogene protein [K04377]
  CRKL (123852833): C-crk adapter molecule crk [K04438]
  CRK (123854385): C-crk adapter molecule crk [K04438]
  TP53 (123854560): tumor protein p53 [K04451]
  MAPK7 (123854473): mitogen-activated protein kinase 7 [K04464; EC 2.7.11.24]
  CREBBP (123840670): E1A/CREB-binding protein [K04498; EC 2.3.1.48]
  EP300 (123843217): E1A/CREB-binding protein [K04498; EC 2.3.1.48]
  CCND1 (123856862): G1/S-specific cyclin-D1 [K04503]
  RHOA (123833800): Ras homolog gene family, member A [K04513]
  ROCK1 (123852718): Rho-associated protein kinase 1 [K04514; EC 2.7.11.39]
  BMPR2 (123838941): bone morphogenetic protein receptor type-2 [K04671; EC 2.7.11.30]
  STAT3 (123854719): signal transducer and activator of transcription 3 [K04692]
  SOCS1 (123842357): suppressor of cytokine signaling 1 [K04694]
  PIM1 (123837697): proto-oncogene serine/threonine-protein kinase Pim-1 [K04702; EC 2.7.11.1]
  ATM (123857848): serine-protein kinase ATM [K04728; EC 2.7.11.1]
  ERBB2 (123854035): receptor tyrosine-protein kinase erbB-2 [K05083; EC 2.7.10.1]
  ERBB3 (123843646): receptor tyrosine-protein kinase erbB-3 [K05084; EC 2.7.10.1]
  PDGFRB (123863373): platelet-derived growth factor receptor beta [K05089; EC 2.7.10.1]
  FGFR3 (123848777): fibroblast growth factor receptor 3 [K05094; EC 2.7.10.1]
  MET (123835365): proto-oncogene tyrosine-protein kinase Met [K05099; EC 2.7.10.1]
  VEGFA (123837760): vascular endothelial growth factor A [K05448]
  EFNA2 (123834317): ephrin-A [K05462]
  EFNA4 (123845762): ephrin-A [K05462]
  EFNA1 (123845763): ephrin-A [K05462]
  EFNA5 (123860988): ephrin-A [K05462]
  EFNA3 (135364686): ephrin-A [K05462]
  ABCB1 (123835814): ATP-binding cassette, subfamily B (MDR/TAP), member 1 [K05658; EC 7.6.2.2]
  ABCC1 (123844490): ATP-binding cassette, subfamily C (CFTR/MRP), member 1 [K05665; EC 7.6.2.3]
  RDX (123857839): radixin [K05762]
  PLCG2 (123855225): phosphatidylinositol phospholipase C, gamma-2 [K05859; EC 3.1.4.11]
  123847669: M-phase inducer phosphatase 2 [K05866; EC 3.1.3.48]
  CDC25B (123851594): M-phase inducer phosphatase 2 [K05866; EC 3.1.3.48]
  HDAC2 (123836369): histone deacetylase 1/2 [K06067; EC 3.5.1.98]
  123836602: histone deacetylase 1/2 [K06067; EC 3.5.1.98]
  HDAC1 (123859840): histone deacetylase 1/2 [K06067; EC 3.5.1.98]
  TNXB (123837588): tenascin [K06252]
  TNR (123846212): tenascin [K06252]
  TNN (123846986): tenascin [K06252]
  TNC (123849941): tenascin [K06252]
  CD44 (123857235): CD44 antigen [K06256]
  SHC1 (123845751): SHC-transforming protein 1 [K06279]
  ITGA5 (123843675): integrin alpha 5 [K06484]
  ITGB3 (123853895): integrin beta 3 [K06493]
  ABL1 (123850087): abelson tyrosine-protein kinase 1 [K06619; EC 2.7.10.2]
  123849362: cyclin-dependent kinase inhibitor 2A [K06621]
  CDKN1B (123843953): cyclin-dependent kinase inhibitor 1B [K06624]
  CDKN1A (123837689): cyclin-dependent kinase inhibitor 1A [K06625]
  CCNE1 (123855503): G1/S-specific cyclin-E1 [K06626]
  CCNE2 (123858881): G1/S-specific cyclin-E1 [K06626]
  MDM2 (123843523): E3 ubiquitin-protein ligase Mdm2 [K06643; EC 2.3.2.27]
  CDC25A (123833845): M-phase inducer phosphatase 1 [K06645; EC 3.1.3.48]
  IRS2 (123839892): insulin receptor substrate 2 [K07187]
  MTOR (123860076): serine/threonine-protein kinase mTOR [K07203; EC 2.7.11.1]
  IKBKB (123847978): inhibitor of nuclear factor kappa-B kinase subunit beta [K07209; EC 2.7.11.10]
  123850994: cytochrome P450 family 1 subfamily B1 [K07410; EC 1.14.14.1]
  123850645: vitamin D3 24-hydroxylase [K07436; EC 1.14.15.16]
  KRAS (123840607): GTPase KRas [K07827]
  NRAS (123859231): GTPase NRas [K07828]
  MMP16 (123858918): matrix metalloproteinase-16 (membrane-inserted) [K07996; EC 3.4.24.-]
  EZR (123836784): ezrin [K08007]
  DDIT4 (123846533): DNA-damage-inducible transcript 4 [K08270]
  ST14 (123856720): suppressor of tumorigenicity protein 14 [K08670; EC 3.4.21.109]
  HMGA2 (123837545): high mobility group AT-hook protein 2 [K09283]
  E2F2 (123859973): transcription factor E2F2 [K09389]
  RASSF1 (123833769): Ras association domain-containing protein 1 [K09850]
  MDM4 (123845990): protein Mdm4 [K10127]
  SERPINB5 (123852312): serpin B5 [K10139]
  123860175: cyclin G1 [K10145]
  CCNG1 (123862143): cyclin G1 [K10145]
  TP63 (123863519): tumor protein p63 [K10149]
  CCND2 (123844053): G1/S-specific cyclin-D2 [K10151]
  TPM1 (123861127): tropomyosin 1 [K10373]
  UBE2I (123844322): ubiquitin-conjugating enzyme E2 I [K10577]
  HDAC4 (123838660): histone deacetylase 4/5 [K11406; EC 3.5.1.98]
  HDAC5 (123853936): histone deacetylase 4/5 [K11406; EC 3.5.1.98]
  EZH2 (123836070): [histone H3]-lysine27 N-trimethyltransferase EZH2 [K11430; EC 2.1.1.356]
  DICER1 (123861898): endoribonuclease Dicer [K11592; EC 3.1.26.-]
  PTGS2 (123845390): prostaglandin-endoperoxide synthase 2 [K11987; EC 1.14.99.1]
  TRIM71 (123834717): tripartite motif-containing protein 71 [K12035; EC 2.3.2.27]
  TGFB2 (123845938): transforming growth factor beta-2 [K13376]
  BAK1 (123837644): Bcl-2 homologous antagonist/killer [K14021]
  SLC45A3 (123845974): solute carrier family 45, member 3 [K15379]
  IRS1 (123838785): insulin receptor substrate 1 [K16172]
  BCL2L11 (123851046): Bcl-2-like protein 11 [K16341]
  THBS1 (123861355): thrombospondin 1 [K16857]
  TIMP3 (123843320): metalloproteinase inhibitor 3 [K16866]
  KIF23 (123861047): kinesin family member 23 [K17387]
  DNMT3A (123850885): DNA (cytosine-5)-methyltransferase 3 [K17398; EC 2.1.1.37]
  ZFPM2 (123858810): zinc finger protein ZFPM2 [K17442]
  SHC4 (123861238): SHC-transforming protein 4 [K17449]
  E2F1 (123852098): transcription factor E2F1 [K17454]
  PRKCE (123851354): novel protein kinase C epsilon type [K18050; EC 2.7.11.13]
  PRKCB (123844559): classical protein kinase C beta type [K19662; EC 2.7.11.13]
  PRKCG (123855104): classical protein kinase C gamma type [K19663; EC 2.7.11.13]
  NOTCH2 (123859199): Notch 2 [K20994]
  NOTCH3 (123833993): Notch 3 [K20995]
  NOTCH4 (123837599): Notch 4 [K20996]
  ZEB2 (123839433): zinc finger homeobox protein 2 [K23560]

Name of this pathway: MicroRNAs in cancer - Mirounga angustirostris (Northern elephant seal)
KEGG pathway mano05206
Class: Human Diseases > Cancer: overview
